# Cell cycle organisation > mitosis and meiosis > sister chromatid separation > cohesin regulator complex > component SMC1/TTN8

Organism: Prasinoderma coloniale
Source: MapMan bin assignment (PLAZA 5.0)

Genes assigned to this bin (1):
- PRCOL_00005438

Identifier: 13.3.4.1.1
Parent bin: Cell cycle organisation > mitosis and meiosis > sister chromatid separation > cohesin regulator complex
